Organism: Pipra filicauda. Proteins placed by automatic annotation (unreviewed entries).

Sub-pathway: pyridoxal 5'-phosphate from pyridoxal
Step 1 of 1: pyridoxal kinase (EC 2.7.1.35). Genes: PDXK (A0A7R5KEU4)
  pyridoxal + ATP = pyridoxal 5'-phosphate + ADP + H(+) [RHEA:10224]
  pyridoxamine + ATP = pyridoxamine 5'-phosphate + ADP + H(+) [RHEA:25104]
  pyridoxine + ATP = pyridoxine 5'-phosphate + ADP + H(+) [RHEA:25108]
Step 1 of 1: pyridoxal kinase (EC 2.7.1.35). Genes: PDXK (A0A6J2IDI0)
  pyridoxal + ATP = pyridoxal 5'-phosphate + ADP + H(+) [RHEA:10224]
  pyridoxine + ATP = pyridoxine 5'-phosphate + ADP + H(+) [RHEA:25108]
  pyridoxamine + ATP = pyridoxamine 5'-phosphate + ADP + H(+) [RHEA:25104]

Sub-pathway: pyridoxal 5'-phosphate from pyridoxine 5'-phosphate
Step 1 of 1: pyridoxal 5'-phosphate synthase (EC 1.4.3.5). Genes: PNPO (A0A6J2GJF3)
  pyridoxine 5'-phosphate + O2 = pyridoxal 5'-phosphate + H2O2 [RHEA:15149]
  pyridoxamine 5'-phosphate + O2 + H2O = pyridoxal 5'-phosphate + H2O2 + NH4(+) [RHEA:15817]

Pathway: pyridoxal 5'-phosphate salvage (cofactor metabolism) in Pipra filicauda.
